Organism: Alkalibacterium pelagium. Proteins placed by automatic annotation (unreviewed entries).

Sub-pathway: CDP-diacylglycerol from sn-glycerol 3-phosphate
Step 3 of 3: phosphatidate cytidylyltransferase (EC 2.7.7.41). Genes: SAMN04488099_10269 (A0A1H7G5S0)
  a 1,2-diacyl-sn-glycero-3-phosphate + CTP + H(+) = a CDP-1,2-diacyl-sn-glycerol + diphosphate [RHEA:16229]

Pathway: CDP-diacylglycerol biosynthesis (phospholipid metabolism) in Alkalibacterium pelagium.
